RNA degradation - Mycolicibacterium thermoresistibile
KEGG pathway mthn03018
Organism: Mycolicibacterium thermoresistibile (Prokaryotes > Bacteria > Actinomycetota > Mycolicibacterium)
Derived from the reference map by orthology, which does not show that the pathway is active here.
Class: Genetic Information Processing > Folding, sorting and degradation

[Genes]
* rng (4412656_02859): ribonuclease [K08300; EC 3.1.26.12]
* eno (4412656_03625): enolase [K01689; EC 4.2.1.11]
* gpsI (4412656_01715): Polyribonucleotide nucleotidyltransferase [K00962; EC 2.7.7.8]
* deaD (4412656_03332): Cold-shock DEAD-box RNA helicase [K05592; EC 5.6.2.7]
* recQ_2 (4412656_04049): ATP-dependent DNA helicase RecQ [K03654; EC 5.6.2.4]
* rho (4412656_03183): transcription termination factor Rho [K03628]
* 4412656_02782: beta-lactamase domain-containing protein [K12574; EC 3.1.-.-]
* dnaK_3 (4412656_00360): chaperone protein dnaK [K04043]
* groEL_1 (4412656_00536): chaperonin GroEL [K04077; EC 5.6.1.7]
* groEL_2 (4412656_01040): chaperonin GroEL [K04077; EC 5.6.1.7]
* ppk (4412656_01563): polyphosphate kinase [K00937; EC 2.7.4.1]
* cca (4412656_04710): tRNA adenylyltransferase [K00974; EC 2.7.7.72, 3.1.3.-, 3.1.4.-]
